Terpenoid backbone biosynthesis - Mammaliicoccus sciuri
KEGG pathway sscu00900
Organism: Mammaliicoccus sciuri (Prokaryotes > Bacteria > Bacilli > Mammaliicoccus)
Projected from a reference pathway through KEGG orthologs, so not all of it need apply to this organism.
Class: Metabolism > Metabolism of terpenoids and polyketides

C5 isoprenoid biosynthesis, non-mevalonate pathway (module M00096, complete in this genome)
1. D-Glyceraldehyde 3-phosphate + Pyruvate <=> 1-Deoxy-D-xylulose 5-phosphate. Pyruvate + D-Glyceraldehyde 3-phosphate <=> 1-Deoxy-D-xylulose 5-phosphate + CO2 (R05636, EC 2.2.1.7). Catalysed by 1-deoxy-D-xylulose-5-phosphate synthase: dxs (CEP64_05710).
2. 1-Deoxy-D-xylulose 5-phosphate => 2-C-Methyl-D-erythritol 4-phosphate. 2-C-Methyl-D-erythritol 4-phosphate + NADP+ <=> 1-Deoxy-D-xylulose 5-phosphate + NADPH + H+ (R05688, EC 1.1.1.267). Catalysed by 1-deoxy-D-xylulose-5-phosphate reductoisomerase: CEP64_07195.
3. 2-C-Methyl-D-erythritol 4-phosphate => 4-(Cytidine 5'-diphospho)-2-C-methyl-D-erythritol. 2-C-Methyl-D-erythritol 4-phosphate + CTP <=> 4-(Cytidine 5'-diphospho)-2-C-methyl-D-erythritol + Diphosphate (R05633, EC 2.7.7.60). Catalysed by 2-C-methyl-D-erythritol 4-phosphate cytidylyltransferase: ispD (CEP64_11655).
4. 4-(Cytidine 5'-diphospho)-2-C-methyl-D-erythritol => 2-Phospho-4-(cytidine 5'-diphospho)-2-C-methyl-D-erythritol. 4-(Cytidine 5'-diphospho)-2-C-methyl-D-erythritol + ATP <=> 2-Phospho-4-(cytidine 5'-diphospho)-2-C-methyl-D-erythritol + ADP (R05634, EC 2.7.1.148). Catalysed by 4-diphosphocytidyl-2-C-methyl-D-erythritol kinase: CEP64_11905.
5. 2-Phospho-4-(cytidine 5'-diphospho)-2-C-methyl-D-erythritol => 2-C-Methyl-D-erythritol 2,4-cyclodiphosphate. 2-Phospho-4-(cytidine 5'-diphospho)-2-C-methyl-D-erythritol <=> 2-C-Methyl-D-erythritol 2,4-cyclodiphosphate + CMP (R05637, EC 4.6.1.12). Catalysed by 2-C-methyl-D-erythritol 2,4-cyclodiphosphate synthase: CEP64_11650.
6. 2-C-Methyl-D-erythritol 2,4-cyclodiphosphate => 1-Hydroxy-2-methyl-2-butenyl 4-diphosphate. 2-C-Methyl-D-erythritol 2,4-cyclodiphosphate + 2 Reduced ferredoxin <=> 1-Hydroxy-2-methyl-2-butenyl 4-diphosphate + H2O + 2 Oxidized ferredoxin (R08689, EC 1.17.7.1). Catalysed by (E)-4-hydroxy-3-methylbut-2-enyl-diphosphate synthase: CEP64_05505. Alternatively: 1-Hydroxy-2-methyl-2-butenyl 4-diphosphate + H2O + Oxidized flavodoxin <=> 2-C-Methyl-D-erythritol 2,4-cyclodiphosphate + Reduced flavodoxin (R10859, EC 1.17.7.3). Catalysed by (E)-4-hydroxy-3-methylbut-2-enyl-diphosphate synthase: CEP64_05505.
7. 1-Hydroxy-2-methyl-2-butenyl 4-diphosphate => Isopentenyl diphosphate. 1-Hydroxy-2-methyl-2-butenyl 4-diphosphate + 2 Reduced ferredoxin + 2 H+ <=> Isopentenyl diphosphate + 2 Oxidized ferredoxin + H2O (R05884, EC 1.17.7.4). Catalysed by 4-hydroxy-3-methylbut-2-en-1-yl diphosphate reductase: CEP64_05470.
8. Isopentenyl diphosphate <=> Dimethylallyl diphosphate (R01123, EC 5.3.3.2). Catalysed by isopentenyl-diphosphate Delta-isomerase: CEP64_00110.

C10-C20 isoprenoid biosynthesis, bacteria (module M00364, complete in this genome)
1. Dimethylallyl diphosphate + Isopentenyl diphosphate => Geranyl diphosphate. Dimethylallyl diphosphate + Isopentenyl diphosphate <=> Diphosphate + Geranyl diphosphate (R01658, EC 2.5.1.1). Catalysed by geranylgeranyl diphosphate synthase, type II: CEP64_05705.
2. Geranyl diphosphate + Isopentenyl diphosphate => trans,trans-Farnesyl diphosphate. Geranyl diphosphate + Isopentenyl diphosphate <=> Diphosphate + trans,trans-Farnesyl diphosphate (R02003, EC 2.5.1.10). Catalysed by geranylgeranyl diphosphate synthase, type II: CEP64_05705.
3. trans,trans-Farnesyl diphosphate + Isopentenyl diphosphate => Geranylgeranyl diphosphate. trans,trans-Farnesyl diphosphate + Isopentenyl diphosphate <=> Diphosphate + Geranylgeranyl diphosphate (R02061, EC 2.5.1.29). Catalysed by geranylgeranyl diphosphate synthase, type II: CEP64_05705.

C5 isoprenoid biosynthesis, mevalonate pathway (module M00095, partly present)
1. Acetyl-CoA <=> Acetoacetyl-CoA. 2 Acetyl-CoA <=> CoA + Acetoacetyl-CoA (R00238, EC 2.3.1.9). Catalysed by acetyl-CoA C-acetyltransferase: CEP64_08400, CEP64_13565.
2. Acetoacetyl-CoA + Acetyl-CoA => (S)-3-Hydroxy-3-methylglutaryl-CoA. (S)-3-Hydroxy-3-methylglutaryl-CoA + CoA <=> Acetyl-CoA + H2O + Acetoacetyl-CoA (R01978, EC 2.3.3.10). Catalysed by hydroxymethylglutaryl-CoA synthase: CEP64_13570.
3. (S)-3-Hydroxy-3-methylglutaryl-CoA => (R)-Mevalonate. Reaction R02082. No gene is listed for this step.
4. (R)-Mevalonate => (R)-5-Phosphomevalonate. ATP + (R)-Mevalonate <=> ADP + (R)-5-Phosphomevalonate (R02245, EC 2.7.1.36). Catalysed by mevalonate kinase: mvk (CEP64_00100).
5. (R)-5-Phosphomevalonate => (R)-5-Diphosphomevalonate. ATP + (R)-5-Phosphomevalonate <=> ADP + (R)-5-Diphosphomevalonate (R03245, EC 2.7.4.2). Catalysed by phosphomevalonate kinase: CEP64_00090.
6. (R)-5-Diphosphomevalonate => Isopentenyl diphosphate. ATP + (R)-5-Diphosphomevalonate <=> ADP + Orthophosphate + Isopentenyl diphosphate + CO2 (R01121, EC 4.1.1.33). Catalysed by diphosphomevalonate decarboxylase: mvaD (CEP64_00095).
7. Isopentenyl diphosphate <=> Dimethylallyl diphosphate. Reaction R01123 (CEP64_00110), as in step 8 of module M00096.

Further reactions
(S)-3-Hydroxy-3-methylglutaryl-CoA <=> (R)-Mevalonate. (R)-Mevalonate + CoA + 2 NAD+ <=> (S)-3-Hydroxy-3-methylglutaryl-CoA + 2 NADH + 2 H+ (R02081, EC 1.1.1.88). Catalysed by hydroxymethylglutaryl-CoA reductase: CEP64_13560.
1-Hydroxy-2-methyl-2-butenyl 4-diphosphate => Dimethylallyl diphosphate. Dimethylallyl diphosphate + 2 Oxidized ferredoxin + H2O <=> 1-Hydroxy-2-methyl-2-butenyl 4-diphosphate + 2 Reduced ferredoxin + 2 H+ (R08210, EC 1.17.7.4). Catalysed by 4-hydroxy-3-methylbut-2-en-1-yl diphosphate reductase: CEP64_05470.
trans,trans-Farnesyl diphosphate => di-trans,poly-cis-Undecaprenyl diphosphate. trans,trans-Farnesyl diphosphate + 8 Isopentenyl diphosphate <=> di-trans,poly-cis-Undecaprenyl diphosphate + 8 Diphosphate (R06447, EC 2.5.1.31). Catalysed by undecaprenyl diphosphate synthase: CEP64_07205.
trans,trans-Farnesyl diphosphate => all-trans-Heptaprenyl diphosphate. trans,trans-Farnesyl diphosphate + 4 Isopentenyl diphosphate <=> all-trans-Heptaprenyl diphosphate + 4 Diphosphate (R09247, EC 2.5.1.30). Catalysed by heptaprenyl diphosphate synthase component 1: CEP64_05955; heptaprenyl diphosphate synthase component 2: CEP64_05965.

Modules complete in this genome
C10-C20 isoprenoid biosynthesis, bacteria (M00364)
C5 isoprenoid biosynthesis, non-mevalonate pathway (M00096)
